D-tagatose 6-phosphate degradation in Vibrio nigripulchritudo

Class: Carbohydrate metabolism. Proteins placed by automatic annotation (unreviewed entries).

Other members. Genes: kbaZ (VIBNI_A0978, U4K3A6), kbaY (VIBNI_A0971, U4KA78), kbaZ (VIBNI_B0993, U4KCS9)
